Organism: Solanum lycopersicum
Source: MapMan bin assignment (PLAZA 5.0)

Genes assigned to this bin (14):
- Solyc06g076060.1
- Solyc03g071710.1
- Solyc06g076310.1
- Solyc09g010730.1
- Solyc05g053050.1
- Solyc11g007860.1
- LOC101257136 (uncharacterized LOC101257136)
- Solyc10g086450.1
- sig1 (self-pruning interacting protein 1)
- LOC101259393 (cyclin-dependent protein kinase inhibitor SMR13-like)
- Solyc09g010980.1
- LOC101259901 (cyclin-dependent protein kinase inhibitor SMR6)
- LOC101268219 (uncharacterized LOC101268219)
- Solyc11g066000.1

MapMan bin: Cell cycle organisation > cell cycle control > cyclin-dependent regulation > cyclin-dependent protein kinase inhibitor activities > inhibitor (SIM)
Identifier: 13.1.1.3.2
Parent bin: Cell cycle organisation > cell cycle control > cyclin-dependent regulation > cyclin-dependent protein kinase inhibitor activities
